One subsystem of Path2Models BMID000000142794, a genome-scale metabolic model of butyrate-producing bacterium SS3/4: 13 reactions and 13 genes.
The model assigns no subsystems; reactions are grouped by the KEGG pathway of their KEGG reaction, so a group may be only a fragment of its pathway. Arrows are two-way because the pipeline did not curate directions.

1. alpha-D-Glucose 1-phosphate 1,6-phosphomutase, EC 5.4.2.10, 5.4.2.2, 5.4.2.5, 5.4.2.6, 5.4.2.8
   alpha-D-glucose 6-phosphate(2-) <-> alpha-D-glucose 1-phosphate(2-)  (intracellular)
   Genes: CK3_05150

2. UDP-glucose:alpha-D-galactose-1-phosphate uridylyltransferase, EC 2.7.7.12
   alpha-D-galactose 1-phosphate(2-) + UDP-D-glucose(2-) <-> alpha-D-glucose 1-phosphate(2-) + UDP-alpha-D-galactose  (intracellular)
   Genes: CK3_23010

3. UDP-glucose 4-epimerase, EC 5.1.3.2
   UDP-D-glucose(2-) <-> UDP-alpha-D-galactose  (intracellular)
   Genes: CK3_24210

4. UTP:alpha-D-galactose-1-phosphate uridylyltransferase, EC 2.7.7.10
   H(+) + diphosphate(3-) + UDP-alpha-D-galactose <-> H(+) + UTP (3-) + alpha-D-galactose 1-phosphate(2-)  (intracellular)
   Genes: CK3_23010

5. ATP:D-galactose 1-phosphotransferase, EC 2.7.1.6
   H(+) + alpha-D-galactose 1-phosphate(2-) + ADP <-> ATP + D-galactopyranose  (intracellular)
   Genes: CK3_32840

6. UTP:D-Tagatose 6-phosphate 1-phosphotransferase, EC 2.7.1.11
   2 H(+) + D-tagatose 1,6-bisphosphate + UDP <-> UTP (3-) + D-tagatofuranose 6-phosphate(2-)  (intracellular)
   Genes: CK3_04470 or CK3_21750 or CK3_24450 or CK3_31600

7. ATP:D-tagatose-6-phosphate 1-phosphotransferase, EC 2.7.1.11, 2.7.1.144, 2.7.1.145, 2.7.1.56
   H(+) + D-tagatose 1,6-bisphosphate + ADP <-> ATP + D-tagatofuranose 6-phosphate(2-)  (intracellular)
   Genes: CK3_04470 or CK3_21750 or CK3_24450 or CK3_31600

8. CTP:D-Tagatose 6-phosphate 1-phosphotransferase, EC 2.7.1.11
   2 H(+) + D-tagatose 1,6-bisphosphate + CDP <-> CTP(3-) + D-tagatofuranose 6-phosphate(2-)  (intracellular)
   Genes: CK3_04470 or CK3_21750 or CK3_24450 or CK3_31600

9. ITP:D-Tagatose 6-phosphate 1-phosphotransferase, EC 2.7.1.11
   2 H(+) + D-tagatose 1,6-bisphosphate + IDP <-> ITP(3-) + D-tagatofuranose 6-phosphate(2-)  (intracellular)
   Genes: CK3_04470 or CK3_21750 or CK3_24450 or CK3_31600

10. ATP:alpha-D-glucose 6-phosphotransferase, EC 2.7.1.1, 2.7.1.2
   H(+) + alpha-D-glucose 6-phosphate(2-) + ADP <-> ATP + alpha-D-glucose  (intracellular)
   Genes: CK3_03090 or CK3_08420 or CK3_21060

11. alpha-D-Glucose 6-phosphate phosphohydrolase, EC 3.1.3.9
   H2O + alpha-D-glucose 6-phosphate(2-) <-> phosphate + alpha-D-glucose  (intracellular)
   Genes: CK3_03090 or CK3_08420 or CK3_21060

12. sucrose glucohydrolase, EC 3.2.1.10, 3.2.1.20, 3.2.1.26, 3.2.1.48
   sucrose + H2O <-> beta-D-fructofuranose + D-glucopyranose  (intracellular)
   Genes: CK3_01580

13. ATP:2-dehydro-3-deoxy-galactonokinase, EC 2.7.1.58
   H(+) + ADP + 6-phosphonato-2-dehydro-3-deoxy-D-galactate(3-) <-> 2-dehydro-3-deoxy-D-galactonate + ATP  (intracellular)
   Genes: CK3_25070

Subsystem: Galactose metabolism